L-lysine degradation via saccharopine pathway in Mucilaginibacter polytrichastri

Class: Amino-acid degradation. Proteins placed by automatic annotation (unreviewed entries).

Sub-pathway: glutaryl-CoA from L-lysine
Step 6 of 6: dihydrolipoyllysine-residue succinyltransferase (EC 2.3.1.61). Genes: RG47T_3405 (A0A1Q6A1T5)
  N(6)-[(R)-dihydrolipoyl]-L-lysyl-[protein] + succinyl-CoA = N(6)-[(R)-S(8)-succinyldihydrolipoyl]-L-lysyl-[protein] + CoA [RHEA:15213]
